A KEGG organism pathway
Organism: Virgibacillus halodenitrificans (Prokaryotes > Bacteria > Bacilli > Virgibacillus)
The steps and any description are KEGG's general ones. This genome's genes are matched to them by orthology.

## Reaction sequence 1 (genes listed for only part of it)
(1) Malonyl-[acyl-carrier protein] => Malonyl-[acp] methyl ester. Reaction R09543. No gene is listed for this step.
(2) Malonyl-[acp] methyl ester => 3-Ketoglutaryl-[acp] methyl ester. Malonyl-[acp] methyl ester + Malonyl-[acyl-carrier protein] <=> 3-Ketoglutaryl-[acp] methyl ester + CO2 + Acyl-carrier protein (R10115, EC 2.3.1.179). Catalysed by 3-oxoacyl-[acyl-carrier-protein] synthase II: BME96_04685.
(3) 3-Ketoglutaryl-[acp] methyl ester => 3-Hydroxyglutaryl-[acp] methyl ester. 3-Ketoglutaryl-[acp] methyl ester + NADPH + H+ <=> 3-Hydroxyglutaryl-[acp] methyl ester + NADP+ (R10116, EC 1.1.1.100). Catalysed by 3-oxoacyl-[acyl-carrier protein] reductase: BME96_10425, BME96_10925, BME96_14975, BME96_18400.
(4) 3-Hydroxyglutaryl-[acp] methyl ester => Enoylglutaryl-[acp] methyl ester. 3-Hydroxyglutaryl-[acp] methyl ester <=> Enoylglutaryl-[acp] methyl ester + H2O (R10117, EC 4.2.1.59). Catalysed by 3-hydroxyacyl-[acyl-carrier-protein] dehydratase: BME96_16660.
(5) Enoylglutaryl-[acp] methyl ester => Glutaryl-[acp] methyl ester. Enoylglutaryl-[acp] methyl ester + NADPH + H+ <=> Glutaryl-[acp] methyl ester + NADP+ (R10118, EC 1.3.1.10). Catalysed by enoyl-[acyl-carrier protein] reductase I: BME96_01145.
(6) Glutaryl-[acp] methyl ester => 3-Ketopimeloyl-[acp] methyl ester. Glutaryl-[acp] methyl ester + Malonyl-[acyl-carrier protein] <=> 3-Ketopimeloyl-[acp] methyl ester + CO2 + Acyl-carrier protein (R10119, EC 2.3.1.179). Catalysed by 3-oxoacyl-[acyl-carrier-protein] synthase II: BME96_04685.
(7) 3-Ketopimeloyl-[acp] methyl ester => 3-Hydroxypimeloyl-[acp] methyl ester. 3-Ketopimeloyl-[acp] methyl ester + NADPH + H+ <=> 3-Hydroxypimeloyl-[acp] methyl ester + NADP+ (R10120, EC 1.1.1.100). Catalysed by 3-oxoacyl-[acyl-carrier protein] reductase: BME96_10425, BME96_10925, BME96_14975, BME96_18400.
(8) 3-Hydroxypimeloyl-[acp] methyl ester => Enoylpimeloyl-[acp] methyl ester. 3-Hydroxypimeloyl-[acp] methyl ester <=> Enoylpimeloyl-[acp] methyl ester + H2O (R10121, EC 4.2.1.59). Catalysed by 3-hydroxyacyl-[acyl-carrier-protein] dehydratase: BME96_16660.
(9) Enoylpimeloyl-[acp] methyl ester => Pimeloyl-[acyl-carrier protein] methyl ester. Enoylpimeloyl-[acp] methyl ester + NADPH + H+ <=> Pimeloyl-[acyl-carrier protein] methyl ester + NADP+ (R10122, EC 1.3.1.10). Catalysed by enoyl-[acyl-carrier protein] reductase I: BME96_01145.
(10) Pimeloyl-[acyl-carrier protein] methyl ester => Pimeloyl-[acyl-carrier protein]. Reaction R09725. No gene is listed for this step.

## Further reactions
* Dethiobiotin => Biotin. Dethiobiotin + Sulfur donor + 2 S-Adenosyl-L-methionine + 2 e- + 2 H+ <=> Biotin + 2 L-Methionine + 2 5'-Deoxyadenosine (R01078, EC 2.8.1.6). Catalysed by biotin synthase: BME96_01850.
* Biotin => Biotinyl-5'-AMP. ATP + Biotin <=> Diphosphate + Biotinyl-5'-AMP (R01074, EC 6.3.4.15). Catalysed by BirA family transcriptional regulator, biotin operon repressor / biotin---[acetyl-CoA-carboxylase] ligase: BME96_09845.
* Biotinyl-5'-AMP => Holo-[carboxylase]. Biotinyl-5'-AMP + Apo-[carboxylase] <=> AMP + Holo-[carboxylase] (R05145, EC 6.3.4.15). Catalysed by BirA family transcriptional regulator, biotin operon repressor / biotin---[acetyl-CoA-carboxylase] ligase: BME96_09845.

The pathway described above: Biotin metabolism - Virgibacillus halodenitrificans
KEGG pathway vhl00780
Class: Metabolism > Metabolism of cofactors and vitamins

Biotin (vitamin H or vitamin B7) is the essential cofactor of biotin-dependent carboxylases, such as pyruvate carboxylase and acetyl-CoA carboxylase. Mammals cannot synthesize biotin, while in bacteria, fungi, and plants it is synthesized from pimelate thioester through different pathways. In E. coli and many organisms, pimelate thioester is derived from malonyl-ACP. The pathway starts with the methylation to malonyl-ACP methyl ester, followed by the fatty acid chain elongation cycle to form pimeloyl-ACP methyl ester, which is then demethylated to form pimeloyl-ACP. Pimeloyl-ACP is converted to biotin through the final four steps in the biotin bicyclic ring assembly, which are conserved among biotin-producing organisms. In B. subtilis, biotin is derived from pimeloyl-ACP formed by oxidative cleavage of long-chain acyl-ACPs. Some bacteria synthesize biotin from pimeloyl-CoA derived from pimelate. Biotin is covalently attached to biotin-dependent carboxylase by biotin protein ligase, also known as holocarboxylase synthase in mammals, to form an active holocarboxylase. After degradation of the biotinylated carboxylase into biocytin, it is further degraded by biotinidase to release free biotin, which is recycled in holocarboxylase synthesis. Biotin is catabolized by beta-oxidation of the valeric acid side chain or oxidation of sulfur in the heterocyclic ring.
